Organism: Chara braunii
Source: MapMan bin assignment (PLAZA 5.0)

Genes assigned to this bin (1):
- CBR_g28569

MapMan bin: Protein biosynthesis > translation initiation > Pre-Initiation Complex (PIC) module > eIF2 Met-tRNA binding factor activity > eIF2-GTP hydrolysis activating factor (eIF5)
Identifier: 17.4.1.2.2
Parent bin: Protein biosynthesis > translation initiation > Pre-Initiation Complex (PIC) module > eIF2 Met-tRNA binding factor activity
